A KEGG organism pathway
Organism: Xanthomonas sp. SS (Prokaryotes > Bacteria > other Gammaproteobacteria > Xanthomonas)
Genes are placed on KEGG's reference pathway by orthology. The organism may not use every step.

Interactions and regulation (reference wiring, genes placed by orthology):
* Key: -> activation, -| inhibition, => induced expression, =| repressed expression, --- binding, -+- dissociation, ..> indirect effect, -/- lost interaction, ... state change.
* HEP74_03289 [MMAB] -> Cob(II)alamin (binding/association)

Genes:
* HEP74_03289: ATP:cob(I)alamin adenosyltransferase [K00798; EC 2.5.1.17]
* HEP74_01856: methionine synthase [K00548; EC 2.1.1.13]
* HEP74_01857: 5-methyltetrahydrofolate--homocysteine methyltransferase [K00548; EC 2.1.1.13]

This pathway is Cobalamin transport and metabolism - Xanthomonas sp. SS.
KEGG pathway xas04980
Class: Organismal Systems > Digestive system
